TCA Cycle (SMP0509333)

Organism: Escherichia coli (strain UTI89 / UPEC)
Category: Metabolite Pathway / Metabolic
Propagated by homology from SMP0000802

Summary
The citric acid cycle (also named tricarboxylic acid (TCA) cycle or the Krebs cycle), is a collection of 9 enzyme-catalyzed chemical reactions that occur in all living cells undergoing aerobic respiration. The citric acid cycle itself was officially identified in 1937 by Hans Adolf Krebs, who received the Nobel Prize for this discovery in 1953. In eukaryotes, the citric acid cycle occurs in the mitochondria. In prokaryotes, the TCA cycle occurs in the cytoplasm. The TCA cycle starts with acetyl-CoA, which is the “fuel†for the entire cycle. This important molecule comes from the breakdown of glycogen (a stored form of glucose), fats, and many amino acids. At beginning, acetyl-CoA first transfers its 2-carbon acetyl group to the 4-carbon acceptor compound called oxaloacetate to form the 6-carbon compound (citrate) for which the cycle is named. The resulting citrate will have numbers of chemical transformations, whereby it loses one carboxyl group (leading to the 5-carbon compound called alpha-ketoglutarate) and then a second carboxyl group (leading to the 4-carbon compound called succinate). Succinate molecule is further oxidized to fumarate, then malate and finally oxaloacetate. The regeneration of the 4-carbon oxaloacetate, allows the TCA cycle to continue. Oxidation step generates energy that is transferring energy-rich electrons for NAD+ to form NADH in TCA cycle. Each acetyl group will generate 3 NADH in TCA cycle.

Proteins
Pyruvate dehydrogenase

Genes in the diagram
acnA, acnB

Compounds and other labels in the diagram
Acetyl-CoA; Adenosine diphosphate; Adenosine triphosphate; Aspartate; Carbon dioxide; cis-Aconitic acid; Citric acid; Coenzyme A; D-threo-Isocitric acid; Fumaric acid; Hydrogen Ion; Hydroquinone; L-Malic acid; NAD; NADH; NADP; NADPH; Ornithine; Oxalacetic acid; Oxoglutaric acid; Phosphate; Quinone; Succinic acid; Succinyl-CoA; Ubiquinol-1; Ubiquinone-1; Water

Reactions among these elements
1. Oxalacetic acid => Citric acid

References
PMID 9421904, PMID 1541275, PMID 9097039, PMID 8202364, PMID 9278503, PMID 16738553, PMID 9352899, PMID 3112144, PMID 8905232, PMID 6376123, PMID 6376124, PMID 6352260, PMID 3002435, PMID 9097040